Organism: Asparagus officinalis
Source: MapMan bin assignment (PLAZA 5.0)

Subgroup 1 (6):
evm.TU.AsparagusV1_03.1047.V1.1, evm.TU.AsparagusV1_09.204.V1.1, evm.TU.AsparagusV1_05.2237.V1.1, evm.TU.AsparagusV1_02.898.V1.1, evm.TU.AsparagusV1_08.2627.V1.1, evm.TU.AsparagusV1_02.225.V1.1

LRR-X families (11):
evm.TU.AsparagusV1_01.2219.V1.1 evm.TU.AsparagusV1_02.652.V1.1 evm.TU.AsparagusV1_03.1151.V1.1 evm.TU.AsparagusV1_03.1255.V1.1 evm.TU.AsparagusV1_03.1487.V1.1 evm.TU.AsparagusV1_04.2511.V1.1 evm.TU.AsparagusV1_04.463.V1.1 evm.TU.AsparagusV1_05.1187.V1.1 evm.TU.AsparagusV1_08.577.V1.1 evm.TU.AsparagusV1_09.519.V1.1 evm.TU.AsparagusV1_Unassigned.362.V1.1

Subgroup 3 (17):
evm.TU.AsparagusV1_05.2176.V1.1 evm.TU.AsparagusV1_03.726.V1.1 evm.TU.AsparagusV1_05.1024.V1.1 evm.TU.AsparagusV1_04.322.V1.1 evm.TU.AsparagusV1_03.715.V1.1 evm.TU.AsparagusV1_03.1096.V1.1 evm.TU.AsparagusV1_01.525.V1.1 evm.TU.AsparagusV1_03.2387.V1.1 evm.TU.AsparagusV1_01.2245.V1.1 evm.TU.AsparagusV1_01.1423.V1.1 evm.TU.AsparagusV1_07.3835.V1.1 evm.TU.AsparagusV1_05.2856.V1.1 evm.TU.AsparagusV1_03.721.V1.1 evm.TU.AsparagusV1_01.2735.V1.1 evm.TU.AsparagusV1_05.1243.V1.1 evm.TU.AsparagusV1_06.1884.V1.1 evm.TU.AsparagusV1_01.472.V1.1

Subgroup 4 (30):
evm.TU.AsparagusV1_08.306.V1.1, evm.TU.AsparagusV1_08.557.V1.1, evm.TU.AsparagusV1_07.1783.V1.1, evm.TU.AsparagusV1_01.3278.V1.1, evm.TU.AsparagusV1_08.533.V1.1, evm.TU.AsparagusV1_04.990.V1.1, evm.TU.AsparagusV1_08.303.V1.1, evm.TU.AsparagusV1_07.1964.V1.1, evm.TU.AsparagusV1_05.2704.V1.1, evm.TU.AsparagusV1_04.2496.V1.1, evm.TU.AsparagusV1_04.146.V1.1, evm.TU.AsparagusV1_08.527.V1.1, evm.TU.AsparagusV1_01.290.V1.1, evm.TU.AsparagusV1_08.564.V1.1, evm.TU.AsparagusV1_08.549.V1.1, evm.TU.AsparagusV1_04.989.V1.1, evm.TU.AsparagusV1_03.986.V1.1, evm.TU.AsparagusV1_01.1603.V1.1, evm.TU.AsparagusV1_02.1251.V1.1, evm.TU.AsparagusV1_08.2071.V1.1, evm.TU.AsparagusV1_04.982.V1.1, evm.TU.AsparagusV1_08.319.V1.1, evm.TU.AsparagusV1_07.1775.V1.1, evm.TU.AsparagusV1_02.1888.V1.1, evm.TU.AsparagusV1_01.1634.V1.1,
evm.TU.AsparagusV1_08.320.V1.1, evm.TU.AsparagusV1_06.914.V1.1, evm.TU.AsparagusV1_08.297.V1.1, evm.TU.AsparagusV1_08.596.V1.1, evm.TU.AsparagusV1_01.2265.V1.1

LRR-XIII families (6):
evm.TU.AsparagusV1_01.3119.V1.1, evm.TU.AsparagusV1_03.1303.V1.1, evm.TU.AsparagusV1_03.1508.V1.1, evm.TU.AsparagusV1_04.1064.V1.1, evm.TU.AsparagusV1_06.1077.V1.1, evm.TU.AsparagusV1_Unassigned.264.V1.1

Subgroup 6 (2):
evm.TU.AsparagusV1_03.708.V1.1, evm.TU.AsparagusV1_03.2369.V1.1

Subgroup 7 (3):
evm.TU.AsparagusV1_02.1467.V1.1, evm.TU.AsparagusV1_03.2008.V1.1, evm.TU.AsparagusV1_03.2591.V1.1

Subgroup 8 (10):
evm.TU.AsparagusV1_03.2233.V1.1, evm.TU.AsparagusV1_01.1903.V1.1, evm.TU.AsparagusV1_07.733.V1.1, evm.TU.AsparagusV1_05.372.V1.1, evm.TU.AsparagusV1_03.2112.V1.1, evm.TU.AsparagusV1_07.320.V1.1, evm.TU.AsparagusV1_06.1931.V1.1, evm.TU.AsparagusV1_01.1845.V1.1, evm.TU.AsparagusV1_04.2450.V1.1, evm.TU.AsparagusV1_07.1654.V1.1

Subgroup 9 (6):
evm.TU.AsparagusV1_07.2931.V1.1, evm.TU.AsparagusV1_07.3720.V1.1, evm.TU.AsparagusV1_10.1054.V1.1, evm.TU.AsparagusV1_10.1058.V1.1, evm.TU.AsparagusV1_Unassigned.528.V1.1, evm.TU.AsparagusV1_Unassigned.984.V1.1

Subgroup 10 (7):
evm.TU.AsparagusV1_07.872.V1.1, evm.TU.AsparagusV1_07.1253.V1.1, evm.TU.AsparagusV1_07.2009.V1.1, evm.TU.AsparagusV1_08.476.V1.1, evm.TU.AsparagusV1_04.215.V1.1, evm.TU.AsparagusV1_05.1870.V1.1, evm.TU.AsparagusV1_01.2438.V1.1

Subgroup 11 (8):
evm.TU.AsparagusV1_02.1390.V1.1, evm.TU.AsparagusV1_01.555.V1.1, evm.TU.AsparagusV1_08.2380.V1.1, evm.TU.AsparagusV1_07.79.V1.1, evm.TU.AsparagusV1_07.3123.V1.1, evm.TU.AsparagusV1_02.1389.V1.1, evm.TU.AsparagusV1_03.1084.V1.1, evm.TU.AsparagusV1_03.1085.V1.1

Subgroup 12 (11):
evm.TU.AsparagusV1_01.2661.V1.1, evm.TU.AsparagusV1_01.586.V1.1, evm.TU.AsparagusV1_03.1728.V1.1, evm.TU.AsparagusV1_03.244.V1.1, evm.TU.AsparagusV1_05.2272.V1.1, evm.TU.AsparagusV1_05.2587.V1.1, evm.TU.AsparagusV1_06.1281.V1.1, evm.TU.AsparagusV1_06.554.V1.1, evm.TU.AsparagusV1_07.2588.V1.1, evm.TU.AsparagusV1_07.3495.V1.1, evm.TU.AsparagusV1_08.2239.V1.1

Subgroup 13 (2):
evm.TU.AsparagusV1_01.3168.V1.1, evm.TU.AsparagusV1_06.1052.V1.1

Subgroup 14 (10):
evm.TU.AsparagusV1_07.3896.V1.1, evm.TU.AsparagusV1_04.1572.V1.1, evm.TU.AsparagusV1_01.185.V1.1, evm.TU.AsparagusV1_09.1579.V1.1, evm.TU.AsparagusV1_10.1584.V1.1, evm.TU.AsparagusV1_03.2251.V1.1, evm.TU.AsparagusV1_08.1511.V1.1, evm.TU.AsparagusV1_08.1513.V1.1, evm.TU.AsparagusV1_05.2689.V1.1, evm.TU.AsparagusV1_05.2935.V1.1

Subgroup 15 (10):
evm.TU.AsparagusV1_01.2771.V1.1, evm.TU.AsparagusV1_01.2806.V1.1, evm.TU.AsparagusV1_01.662.V1.1, evm.TU.AsparagusV1_02.129.V1.1, evm.TU.AsparagusV1_03.2505.V1.1, evm.TU.AsparagusV1_03.679.V1.1, evm.TU.AsparagusV1_05.1303.V1.1, evm.TU.AsparagusV1_06.1649.V1.1, evm.TU.AsparagusV1_06.625.V1.1, evm.TU.AsparagusV1_08.836.V1.1

Subgroup 16 (1):
evm.TU.AsparagusV1_02.2017.V1.1

G-Lectin families (17):
evm.TU.AsparagusV1_01.1931.V1.1, evm.TU.AsparagusV1_01.2424.V1.1, evm.TU.AsparagusV1_01.3130.V1.1, evm.TU.AsparagusV1_03.884.V1.1, evm.TU.AsparagusV1_03.891.V1.1, evm.TU.AsparagusV1_03.912.V1.1, evm.TU.AsparagusV1_03.914.V1.1, evm.TU.AsparagusV1_06.266.V1.1, evm.TU.AsparagusV1_07.3917.V1.1, evm.TU.AsparagusV1_07.3919.V1.1, evm.TU.AsparagusV1_07.3920.V1.1, evm.TU.AsparagusV1_07.3974.V1.1, evm.TU.AsparagusV1_08.3605.V1.1, evm.TU.AsparagusV1_08.715.V1.1, evm.TU.AsparagusV1_08.938.V1.1, evm.TU.AsparagusV1_09.1638.V1.1, evm.TU.AsparagusV1_Unassigned.571.V1.1

Subgroup 18 (5):
evm.TU.AsparagusV1_01.186.V1.1, evm.TU.AsparagusV1_01.815.V1.1, evm.TU.AsparagusV1_02.2161.V1.1, evm.TU.AsparagusV1_03.833.V1.1, evm.TU.AsparagusV1_08.2857.V1.1

Subgroup 19 (2):
evm.TU.AsparagusV1_04.3403.V1.1, evm.TU.AsparagusV1_09.469.V1.1

Subgroup 20 (1):
evm.TU.AsparagusV1_02.1232.V1.1

URK families (2):
evm.TU.AsparagusV1_04.2178.V1.1, evm.TU.AsparagusV1_04.377.V1.1

Subgroup 22 (15):
evm.TU.AsparagusV1_01.1588.V1.1 evm.TU.AsparagusV1_01.3163.V1.1 evm.TU.AsparagusV1_01.715.V1.1 evm.TU.AsparagusV1_02.888.V1.1 evm.TU.AsparagusV1_03.1561.V1.1 evm.TU.AsparagusV1_03.1730.V1.1 evm.TU.AsparagusV1_04.3496.V1.1 evm.TU.AsparagusV1_05.43.V1.1 evm.TU.AsparagusV1_05.846.V1.1 evm.TU.AsparagusV1_06.1946.V1.1 evm.TU.AsparagusV1_07.3470.V1.1 evm.TU.AsparagusV1_07.616.V1.1 evm.TU.AsparagusV1_08.3331.V1.1 evm.TU.AsparagusV1_09.1078.V1.1 evm.TU.AsparagusV1_Unassigned.1089.V1.1

Subgroup 23 (38):
evm.TU.AsparagusV1_08.811.V1.1, evm.TU.AsparagusV1_09.146.V1.1, evm.TU.AsparagusV1_09.1634.V1.1, evm.TU.AsparagusV1_01.1504.V1.1, evm.TU.AsparagusV1_07.1917.V1.1, evm.TU.AsparagusV1_01.2778.V1.1, evm.TU.AsparagusV1_07.3553.V1.1, evm.TU.AsparagusV1_05.1849.V1.1, evm.TU.AsparagusV1_06.342.V1.1, evm.TU.AsparagusV1_01.152.V1.1, evm.TU.AsparagusV1_02.2197.V1.1, evm.TU.AsparagusV1_03.527.V1.1, evm.TU.AsparagusV1_05.3319.V1.1, evm.TU.AsparagusV1_02.349.V1.1, evm.TU.AsparagusV1_01.3289.V1.1, evm.TU.AsparagusV1_10.1676.V1.1, evm.TU.AsparagusV1_01.94.V1.1, evm.TU.AsparagusV1_05.2518.V1.1, evm.TU.AsparagusV1_01.1114.V1.1, evm.TU.AsparagusV1_08.2701.V1.1, evm.TU.AsparagusV1_04.3090.V1.1, evm.TU.AsparagusV1_08.1899.V1.1, evm.TU.AsparagusV1_03.2933.V1.1, evm.TU.AsparagusV1_09.516.V1.1, evm.TU.AsparagusV1_07.2397.V1.1,
evm.TU.AsparagusV1_05.3023.V1.1, evm.TU.AsparagusV1_05.991.V1.1, evm.TU.AsparagusV1_04.1310.V1.1, evm.TU.AsparagusV1_10.1446.V1.1, evm.TU.AsparagusV1_03.1665.V1.1, evm.TU.AsparagusV1_06.457.V1.1, evm.TU.AsparagusV1_01.2378.V1.1, evm.TU.AsparagusV1_08.2581.V1.1, evm.TU.AsparagusV1_05.3218.V1.1, evm.TU.AsparagusV1_05.2237.V1.1, evm.TU.AsparagusV1_Unassigned.527.V1.1, evm.TU.AsparagusV1_01.2790.V1.1, evm.TU.AsparagusV1_01.1388.V1.1

MLK families (4):
evm.TU.AsparagusV1_05.3272.V1.1, evm.TU.AsparagusV1_05.2737.V1.1, evm.TU.AsparagusV1_05.2736.V1.1, evm.TU.AsparagusV1_05.2728.V1.1

Subgroup 25 (1):
evm.TU.AsparagusV1_05.2924.V1.1

Receptor-like (1):
evm.TU.AsparagusV1_02.368.V1.1

Receptor-like (4):
evm.TU.AsparagusV1_07.42.V1.1, evm.TU.AsparagusV1_01.118.V1.1, evm.TU.AsparagusV1_07.1868.V1.1, evm.TU.AsparagusV1_05.3292.V1.1

Receptor-like (7):
evm.TU.AsparagusV1_01.1627.V1.1, evm.TU.AsparagusV1_01.3593.V1.1, evm.TU.AsparagusV1_04.2518.V1.1, evm.TU.AsparagusV1_05.1081.V1.1, evm.TU.AsparagusV1_08.2984.V1.1, evm.TU.AsparagusV1_09.1108.V1.1, evm.TU.AsparagusV1_10.251.V1.1

Receptor-like (10):
evm.TU.AsparagusV1_04.2936.V1.1, evm.TU.AsparagusV1_09.232.V1.1, evm.TU.AsparagusV1_05.2459.V1.1, evm.TU.AsparagusV1_07.3690.V1.1, evm.TU.AsparagusV1_04.2127.V1.1, evm.TU.AsparagusV1_05.3462.V1.1, evm.TU.AsparagusV1_08.2471.V1.1, evm.TU.AsparagusV1_02.2018.V1.1, evm.TU.AsparagusV1_10.186.V1.1, evm.TU.AsparagusV1_06.160.V1.1

RLCK-VII receptor-like families (39):
evm.TU.AsparagusV1_01.1053.V1.1, evm.TU.AsparagusV1_01.2249.V1.1, evm.TU.AsparagusV1_01.3553.V1.1, evm.TU.AsparagusV1_01.694.V1.1, evm.TU.AsparagusV1_02.1137.V1.1, evm.TU.AsparagusV1_02.142.V1.1, evm.TU.AsparagusV1_02.219.V1.1, evm.TU.AsparagusV1_02.242.V1.1, evm.TU.AsparagusV1_03.114.V1.1, evm.TU.AsparagusV1_03.1329.V1.1, evm.TU.AsparagusV1_03.497.V1.1, evm.TU.AsparagusV1_04.1383.V1.1, evm.TU.AsparagusV1_04.1513.V1.1, evm.TU.AsparagusV1_04.1776.V1.1, evm.TU.AsparagusV1_05.2381.V1.1, evm.TU.AsparagusV1_05.3573.V1.1, evm.TU.AsparagusV1_05.541.V1.1, evm.TU.AsparagusV1_05.673.V1.1, evm.TU.AsparagusV1_06.201.V1.1, evm.TU.AsparagusV1_06.405.V1.1, evm.TU.AsparagusV1_07.1521.V1.1, evm.TU.AsparagusV1_07.2375.V1.1, evm.TU.AsparagusV1_07.2376.V1.1, evm.TU.AsparagusV1_07.2378.V1.1, evm.TU.AsparagusV1_07.341.V1.1,
evm.TU.AsparagusV1_07.3510.V1.1, evm.TU.AsparagusV1_07.3650.V1.1, evm.TU.AsparagusV1_07.3760.V1.1, evm.TU.AsparagusV1_07.772.V1.1, evm.TU.AsparagusV1_08.2688.V1.1, evm.TU.AsparagusV1_08.3121.V1.1, evm.TU.AsparagusV1_08.3430.V1.1, evm.TU.AsparagusV1_08.3524.V1.1, evm.TU.AsparagusV1_08.3525.V1.1, evm.TU.AsparagusV1_08.353.V1.1, evm.TU.AsparagusV1_08.571.V1.1, evm.TU.AsparagusV1_09.1442.V1.1, evm.TU.AsparagusV1_Unassigned.133.V1.1, evm.TU.AsparagusV1_Unassigned.865.V1.1

RLCK-VIII receptor-like families (5):
evm.TU.AsparagusV1_02.1036.V1.1, evm.TU.AsparagusV1_07.3619.V1.1, evm.TU.AsparagusV1_03.1274.V1.1, evm.TU.AsparagusV1_Unassigned.752.V1.1, evm.TU.AsparagusV1_07.2034.V1.1

RLCK-IX receptor-like families (12):
evm.TU.AsparagusV1_01.1142.V1.1, evm.TU.AsparagusV1_01.2296.V1.1, evm.TU.AsparagusV1_01.2297.V1.1, evm.TU.AsparagusV1_03.1327.V1.1, evm.TU.AsparagusV1_04.1576.V1.1, evm.TU.AsparagusV1_04.3268.V1.1, evm.TU.AsparagusV1_05.3099.V1.1, evm.TU.AsparagusV1_06.841.V1.1, evm.TU.AsparagusV1_07.1527.V1.1, evm.TU.AsparagusV1_07.2106.V1.1, evm.TU.AsparagusV1_08.530.V1.1, evm.TU.AsparagusV1_Unassigned.222.V1.1

Receptor-like (2):
evm.TU.AsparagusV1_08.801.V1.1, evm.TU.AsparagusV1_05.3340.V1.1

Receptor-like (1):
evm.TU.AsparagusV1_04.2220.V1.1

Receptor-like (5):
evm.TU.AsparagusV1_04.2405.V1.1, evm.TU.AsparagusV1_07.2249.V1.1, evm.TU.AsparagusV1_01.1560.V1.1, evm.TU.AsparagusV1_01.886.V1.1, evm.TU.AsparagusV1_08.3602.V1.1

Receptor-like (3):
evm.TU.AsparagusV1_04.2231.V1.1, evm.TU.AsparagusV1_04.2235.V1.1, evm.TU.AsparagusV1_04.2229.V1.1

Receptor-like (2):
evm.TU.AsparagusV1_05.3280.V1.1 evm.TU.AsparagusV1_08.1570.V1.1

Subgroup 38 (8):
evm.TU.AsparagusV1_01.168.V1.1, evm.TU.AsparagusV1_01.35.V1.1, evm.TU.AsparagusV1_03.1400.V1.1, evm.TU.AsparagusV1_03.2221.V1.1, evm.TU.AsparagusV1_05.3184.V1.1, evm.TU.AsparagusV1_06.293.V1.1, evm.TU.AsparagusV1_06.326.V1.1, evm.TU.AsparagusV1_07.3676.V1.1

LRR-VI families (10):
evm.TU.AsparagusV1_01.3013.V1.1, evm.TU.AsparagusV1_02.285.V1.1, evm.TU.AsparagusV1_03.473.V1.1, evm.TU.AsparagusV1_04.901.V1.1, evm.TU.AsparagusV1_05.1890.V1.1, evm.TU.AsparagusV1_06.1286.V1.1, evm.TU.AsparagusV1_06.812.V1.1, evm.TU.AsparagusV1_07.2181.V1.1, evm.TU.AsparagusV1_07.577.V1.1, evm.TU.AsparagusV1_08.3401.V1.1

Subgroup 40 (4):
evm.TU.AsparagusV1_05.3377.V1.1, evm.TU.AsparagusV1_02.370.V1.1, evm.TU.AsparagusV1_02.371.V1.1, evm.TU.AsparagusV1_04.2685.V1.1

LRR-VIII families (8):
evm.TU.AsparagusV1_02.1451.V1.1, evm.TU.AsparagusV1_07.741.V1.1, evm.TU.AsparagusV1_07.772.V1.1, evm.TU.AsparagusV1_07.773.V1.1, evm.TU.AsparagusV1_09.423.V1.1, evm.TU.AsparagusV1_Unassigned.323.V1.1, evm.TU.AsparagusV1_Unassigned.45.V1.1, evm.TU.AsparagusV1_Unassigned.552.V1.1

Subgroup 42 (6):
evm.TU.AsparagusV1_09.834.V1.1, evm.TU.AsparagusV1_04.740.V1.1, evm.TU.AsparagusV1_06.1549.V1.1, evm.TU.AsparagusV1_07.3597.V1.1, evm.TU.AsparagusV1_10.1683.V1.1, evm.TU.AsparagusV1_09.128.V1.1

MapMan bin: Protein modification > phosphorylation > TKL protein kinase superfamily
Identifier: 18.4.1
Parent bin: Protein modification > phosphorylation
Child terms with annotated genes: Protein modification > phosphorylation > TKL protein kinase superfamily > protein kinase (LRR-I) (6); Protein modification > phosphorylation > TKL protein kinase superfamily > LRR-X protein kinase families (11); Protein modification > phosphorylation > TKL protein kinase superfamily > protein kinase (LRR-XI) (17); Protein modification > phosphorylation > TKL protein kinase superfamily > protein kinase (LRR-XII) (30); Protein modification > phosphorylation > TKL protein kinase superfamily > LRR-XIII protein kinase families (6); Protein modification > phosphorylation > TKL protein kinase superfamily > protein kinase (LRR-XIV) (2); Protein modification > phosphorylation > TKL protein kinase superfamily > protein kinase (LRR-XV) (3); Protein modification > phosphorylation > TKL protein kinase superfamily > protein kinase (CrlRLK1) (10); Protein modification > phosphorylation > TKL protein kinase superfamily > protein kinase (DUF26) (6); Protein modification > phosphorylation > TKL protein kinase superfamily > protein kinase (Extensin) (7); Protein modification > phosphorylation > TKL protein kinase superfamily > protein kinase (L-lectin) (8); Protein modification > phosphorylation > TKL protein kinase superfamily > protein kinase (LRR-II) (11); Protein modification > phosphorylation > TKL protein kinase superfamily > protein kinase (LRK10-1-like) (2); Protein modification > phosphorylation > TKL protein kinase superfamily > protein kinase (LysM) (10); Protein modification > phosphorylation > TKL protein kinase superfamily > protein kinase (PERK) (10); Protein modification > phosphorylation > TKL protein kinase superfamily > protein kinase (RKF3) (1); Protein modification > phosphorylation > TKL protein kinase superfamily > G-Lectin protein kinase families (17); Protein modification > phosphorylation > TKL protein kinase superfamily > protein kinase (WAK/WAKL) (5); Protein modification > phosphorylation > TKL protein kinase superfamily > protein kinase (Crinkly-like) (2); Protein modification > phosphorylation > TKL protein kinase superfamily > protein kinase (C-Lectin) (1); Protein modification > phosphorylation > TKL protein kinase superfamily > URK kinase families (2); Protein modification > phosphorylation > TKL protein kinase superfamily > protein kinase (LRR-III) (15); Protein modification > phosphorylation > TKL protein kinase superfamily > protein kinase (MAP3K-RAF) (38); Protein modification > phosphorylation > TKL protein kinase superfamily > MLK protein kinase families (4); Protein modification > phosphorylation > TKL protein kinase superfamily > protein kinase (PERK-related) (1); Protein modification > phosphorylation > TKL protein kinase superfamily > receptor-like protein kinase (RLCK-II) (1); Protein modification > phosphorylation > TKL protein kinase superfamily > receptor-like protein kinase (RLCK-IV) (4); Protein modification > phosphorylation > TKL protein kinase superfamily > receptor-like protein kinase (RLCK-V) (7); Protein modification > phosphorylation > TKL protein kinase superfamily > receptor-like protein kinase (RLCK-VI) (10); Protein modification > phosphorylation > TKL protein kinase superfamily > RLCK-VII receptor-like protein kinase families (39); Protein modification > phosphorylation > TKL protein kinase superfamily > RLCK-VIII receptor-like protein kinase families (5); Protein modification > phosphorylation > TKL protein kinase superfamily > RLCK-IX receptor-like protein kinase families (12); Protein modification > phosphorylation > TKL protein kinase superfamily > receptor-like protein kinase (RLCK-X) (2); Protein modification > phosphorylation > TKL protein kinase superfamily > receptor-like protein kinase (RLCK-XI) (1); Protein modification > phosphorylation > TKL protein kinase superfamily > receptor-like protein kinase (RLCK-XII) (5); Protein modification > phosphorylation > TKL protein kinase superfamily > receptor-like protein kinase (RLCK-XIII) (3); Protein modification > phosphorylation > TKL protein kinase superfamily > receptor-like protein kinase (RLCK-XV) (2); Protein modification > phosphorylation > TKL protein kinase superfamily > protein kinase (LRR-V) (8); Protein modification > phosphorylation > TKL protein kinase superfamily > LRR-VI protein kinase families (10); Protein modification > phosphorylation > TKL protein kinase superfamily > protein kinase (LRR-VII) (4); Protein modification > phosphorylation > TKL protein kinase superfamily > LRR-VIII protein kinase families (8); Protein modification > phosphorylation > TKL protein kinase superfamily > protein kinase (LRR-IX) (6)
